Organism: Mesosutterella multiformis. Proteins placed by automatic annotation (unreviewed entries).

Sub-pathway: L-threonine from L-aspartate
Step 1 of 5: aspartate kinase (EC 2.7.2.4). Genes: MESMUL_01400 (A0A388S963)
  L-aspartate + ATP = 4-phospho-L-aspartate + ADP [RHEA:23776]
Step 4 of 5: homoserine kinase (EC 2.7.1.39). Genes: thrB (MESMUL_01180, A0A388SDE9)
  L-homoserine + ATP = O-phospho-L-homoserine + ADP + H(+) [RHEA:13985]
Step 5 of 5: threonine synthase (EC 4.2.3.1). Genes: thrC (MESMUL_02650, A0A388SBR5)
  O-phospho-L-homoserine + H2O = L-threonine + phosphate [RHEA:10840]

Not placed at a step:
Other members. Genes: hom (MESMUL_02660, A0A388S9H2)

Pathway: L-threonine biosynthesis (amino-acid biosynthesis) in Mesosutterella multiformis.
